Organism: Triticum urartu
Source: PlantRegMap
Method: promoter scan with the factor's binding motif, no further support

Genes with the motif in their promoter (108):
EPlTURG00000000245, EPlTURG00000000671, EPlTURG00000000696, EPlTURG00000000893, EPlTURG00000000908, EPlTURG00000001426, EPlTURG00000001750, EPlTURG00000001877, EPlTURG00000002292, EPlTURG00000002394, TRIUR3_00262, TRIUR3_00599, TRIUR3_00845, TRIUR3_00852, TRIUR3_00913, TRIUR3_00976, TRIUR3_01085, TRIUR3_02733, TRIUR3_02745, TRIUR3_03302, TRIUR3_03729, TRIUR3_03745, TRIUR3_04104, TRIUR3_04641, TRIUR3_05364,
TRIUR3_05885, TRIUR3_06028, TRIUR3_06648, TRIUR3_06904, TRIUR3_07268, TRIUR3_07667, TRIUR3_07696, TRIUR3_07770, TRIUR3_08031, TRIUR3_08075, TRIUR3_08241, TRIUR3_08301, TRIUR3_08334, TRIUR3_08408, TRIUR3_08681, TRIUR3_08682, TRIUR3_09065, TRIUR3_09218, TRIUR3_09949, TRIUR3_10489, TRIUR3_10674, TRIUR3_11693, TRIUR3_11720, TRIUR3_11751, TRIUR3_12073,
TRIUR3_12483, TRIUR3_12710, TRIUR3_12943, TRIUR3_13136, TRIUR3_13319, TRIUR3_13734, TRIUR3_14068, TRIUR3_14439, TRIUR3_14972, TRIUR3_16234, TRIUR3_16508, TRIUR3_17205, TRIUR3_17347, TRIUR3_17512, TRIUR3_17640, TRIUR3_18121, TRIUR3_19366, TRIUR3_20621, TRIUR3_20969, TRIUR3_21296, TRIUR3_21411, TRIUR3_21693, TRIUR3_21709, TRIUR3_21774, TRIUR3_21805,
TRIUR3_21884, TRIUR3_22073, TRIUR3_22162, TRIUR3_22545, TRIUR3_22749, TRIUR3_22794, TRIUR3_23311, TRIUR3_24126, TRIUR3_24516, TRIUR3_24538, TRIUR3_24564, TRIUR3_24785, TRIUR3_25657, TRIUR3_25787, TRIUR3_26621, TRIUR3_26757, TRIUR3_26871, TRIUR3_27201, TRIUR3_27623, TRIUR3_27981, TRIUR3_28230, TRIUR3_28441, TRIUR3_28478, TRIUR3_29098, TRIUR3_29135,
TRIUR3_29875, TRIUR3_30220, TRIUR3_31084, TRIUR3_31803, TRIUR3_32166, TRIUR3_32763, TRIUR3_33362, TRIUR3_33799

Regulon: TRIUR3_33804 targets
